Organism: Triticum aestivum
Source: MapMan bin assignment (PLAZA 5.0)

Genes assigned to this bin (17):
- LOC123041144 (GPI-anchored protein LLG1)
- LOC123041599 (uncharacterized LOC123041599)
- LOC123049139 (GPI-anchored protein LLG1)
- LOC123059411 (GPI-anchored protein LLG1)
- LOC123066707 (GPI-anchored protein LLG1)
- LOC123066708 (GPI-anchored protein LLG1)
- LOC123066718 (GPI-anchored protein LLG1-like)
- LOC123075717 (GPI-anchored protein LLG1)
- LOC123075720 (GPI-anchored protein LLG1)
- LOC123076601 (GPI-anchored protein LLG1-like)
- LOC123128227 (GPI-anchored protein LLG1)
- LOC123138063 (GPI-anchored protein LLG1)
- LOC123145326 (GPI-anchored protein LLG1)
- LOC123185141 (GPI-anchored protein LLG1)
- LOC123185666 (GPI-anchored protein LLG1)
- TraesCS2D03G0812300
- TraesCS3D03G1099100

MapMan bin: Phytohormone action > signalling peptides > CRP (cysteine-rich-peptide) category > RALF/RALFL-peptide activity > receptor CrRLK1L chaperone (LLG)
Identifier: 11.10.2.4.3
Parent bin: Phytohormone action > signalling peptides > CRP (cysteine-rich-peptide) category > RALF/RALFL-peptide activity
